Lysosome - Pseudoalteromonas issachenkonii
KEGG pathway pia04142
Organism: Pseudoalteromonas issachenkonii (Prokaryotes > Bacteria > other Gammaproteobacteria > Pseudoalteromonas)
The steps and any description are KEGG's general ones. This genome's genes are matched to them by orthology.
Only part of this genome's gene assignments is listed here.
Class: Cellular Processes > Transport and catabolism

Genes
  PI2015_3174: beta-N-acetylhexosaminidase [K12373; EC 3.2.1.52]
